Organism: Brenneria goodwinii. Proteins placed by automatic annotation (unreviewed entries).

Sub-pathway: 1,4-dihydroxy-2-naphthoate from chorismate
Step 1 of 7: isochorismate synthase (EC 5.4.4.2). Genes: menF (BN1221_00218c, A0A0G4JPF9)
  chorismate = isochorismate [RHEA:18985]
Step 2 of 7: 2-succinyl-5-enolpyruvyl-6-hydroxy-3-cyclohexene-1-carboxylic-acid synthase (EC 2.2.1.9). Genes: menD (BN1221_00217c, A0A0G4JPI9)
  isochorismate + 2-oxoglutarate + H(+) = 5-enolpyruvoyl-6-hydroxy-2-succinyl-cyclohex-3-ene-1-carboxylate + CO2 [RHEA:25593]
Step 3 of 7: 2-succinyl-6-hydroxy-2,4-cyclohexadiene-1-carboxylate synthase (EC 4.2.99.20). Genes: menH (BN1221_00216c, A0A0G4JPF1)
  5-enolpyruvoyl-6-hydroxy-2-succinyl-cyclohex-3-ene-1-carboxylate = (1R,6R)-6-hydroxy-2-succinyl-cyclohexa-2,4-diene-1-carboxylate + pyruvate [RHEA:25597]
Step 4 of 7: o-succinylbenzoate synthase (EC 4.2.1.113). Genes: menC (BN1221_00214c, A0A0G4JPG2)
  (1R,6R)-6-hydroxy-2-succinyl-cyclohexa-2,4-diene-1-carboxylate = 2-succinylbenzoate + H2O [RHEA:10196]
Step 6 of 7: 1,4-dihydroxy-2-naphthoyl-CoA synthase (EC 4.1.3.36). Genes: menB (BN1221_00215c, A0A0G4JQ20)
  2-succinylbenzoyl-CoA + H(+) = 1,4-dihydroxy-2-naphthoyl-CoA + H2O [RHEA:26562]

Not placed at a step:
Other members. Genes: BN1221_04071 (A0A0G4K0Y8)

Pathway: 1,4-dihydroxy-2-naphthoate biosynthesis (quinol/quinone metabolism) in Brenneria goodwinii.
